Organism: Sinorhizobium glycinis. Proteins placed by automatic annotation (unreviewed entries).

Sub-pathway: FMN from riboflavin (ATP route)
Step 1 of 1: riboflavin kinase (EC 2.7.1.26); FAD synthase (EC 2.7.7.2). Genes: AU381_03280 (A0A178Y023)
  riboflavin + ATP = FMN + ADP + H(+) [RHEA:14357]
  FMN + ATP + H(+) = FAD + diphosphate [RHEA:17237]

Pathway: FMN biosynthesis (cofactor biosynthesis) in Sinorhizobium glycinis.
